L-lysine degradation via saccharopine pathway in Rufibacter ruber

Class: Amino-acid degradation. Proteins placed by automatic annotation (unreviewed entries).

Sub-pathway: glutaryl-CoA from L-lysine
Step 6 of 6: dihydrolipoyllysine-residue succinyltransferase (EC 2.3.1.61). Genes: FHS90_002328 (A0A839GGB8)
  N(6)-[(R)-dihydrolipoyl]-L-lysyl-[protein] + succinyl-CoA = N(6)-[(R)-S(8)-succinyldihydrolipoyl]-L-lysyl-[protein] + CoA [RHEA:15213]
